Fatty acid biosynthesis in Kangsaoukella pontilimi

Class: Lipid metabolism. Proteins placed by automatic annotation (unreviewed entries).

Member: enoyl-[acyl-carrier-protein] reductase (NADH) (EC 1.3.1.9). Genes: fabI (GQ651_03720, A0A7C9IF27), GQ651_17275 (A0A7C9MY48)
  a 2,3-saturated acyl-[ACP] + NAD(+) = a (2E)-enoyl-[ACP] + NADH + H(+) [RHEA:10240]
Member: beta-ketoacyl-[acyl-carrier-protein] synthase III (EC 2.3.1.180). Genes: fabH (GQ651_04435, A0A7C9IR53)
  malonyl-[ACP] + acetyl-CoA + H(+) = 3-oxobutanoyl-[ACP] + CO2 + CoA [RHEA:12080]
Member: 3-hydroxyacyl-[acyl-carrier-protein] dehydratase (EC 4.2.1.59). Genes: fabA (GQ651_17290, A0A7C9IKH5)
  a (3R)-hydroxyacyl-[ACP] = a (2E)-enoyl-[ACP] + H2O [RHEA:13097]
Member: 3-oxoacyl-[acyl-carrier-protein] reductase (EC 1.1.1.100). Genes: fabG (GQ651_07310, A0A7C9MCK6)
  a (3R)-hydroxyacyl-[ACP] + NADP(+) = a 3-oxoacyl-[ACP] + NADPH + H(+) [RHEA:17397]
Member: beta-ketoacyl-[acyl-carrier-protein] synthase I (EC 2.3.1.41); beta-ketoacyl-[acyl-carrier-protein] synthase II (EC 2.3.1.179). Genes: fabF (GQ651_07300, A0A7C9IFX7)
  a fatty acyl-[ACP] + malonyl-[ACP] + H(+) = a 3-oxoacyl-[ACP] + holo-[ACP] + CO2 [RHEA:22836]
  (9Z)-hexadecenoyl-[ACP] + malonyl-[ACP] + H(+) = 3-oxo-(11Z)-octadecenoyl-[ACP] + holo-[ACP] + CO2 [RHEA:55040]
Other members. Genes: acpP (GQ651_07305, A0A7C9INX5), accB (GQ651_02665, A0A7C9J1D1)
